Organism: Streptomyces globosus. Proteins placed by automatic annotation (unreviewed entries).

Sub-pathway: alpha-ribazole from 5,6-dimethylbenzimidazole
Step 1 of 2: nicotinate-nucleotide--dimethylbenzimidazole phosphoribosyltransferase (EC 2.4.2.21). Genes: cobT (C0216_21195, A0A344U404), cobT (C0216_23890, A0A344U5C7)
  5,6-dimethylbenzimidazole + nicotinate beta-D-ribonucleotide = alpha-ribazole 5'-phosphate + nicotinate + H(+) [RHEA:11196]

Pathway: alpha-ribazole biosynthesis (nucleoside biosynthesis) in Streptomyces globosus.
